Organism: Zea mays CML52
Source: MaizeGDB_E2P2_CML52 E2P2 pathway table (computationally predicted pathway/genome database)

Reaction steps:
1. ATP + 5-phospho-α-D-ribose 1-diphosphate <=> 1-(5-phospho-β-D-ribosyl)-ATP + diphosphate (EC 2.4.2.17)
   enzyme: ATP phosphoribosyltransferase, encoded by Zm00019ab304680
2. 1-(5-phospho-β-D-ribosyl)-ATP + H2O => 1-(5-phospho-β-D-ribosyl)-AMP + diphosphate + H+ (EC 3.6.1.31)
   enzyme: phosphoribosyl-ATP diphosphatase, encoded by Zm00019ab320600
3. 1-(5-phospho-β-D-ribosyl)-AMP + H2O => 1-(5-phospho-β-D-ribosyl)-5-[(5-phosphoribosylamino)methylideneamino]imidazole-4-carboxamide (EC 3.5.4.19)
   enzyme: phosphoribosyl-AMP cyclohydrolase, encoded by Zm00019ab320600
4. 1-(5-phospho-β-D-ribosyl)-5-[(5-phosphoribosylamino)methylideneamino]imidazole-4-carboxamide => phosphoribulosylformimino-AICAR-phosphate (EC 5.3.1.16)
   enzyme: 1-(5-phosphoribosyl)-5-[(5-phosphoribosylamino)methylideneamino]imidazole-4-carboxamide isomerase, encoded by Zm00019ab019980, Zm00019ab275730
5. phosphoribulosylformimino-AICAR-phosphate + L-glutamine => H+ + L-glutamate + D-erythro-1-(imidazol-4-yl)-glycerol 3-phosphate + 5-amino-1-(5-phospho-D-ribosyl)imidazole-4-carboxamide (EC 4.3.2.10)
   no enzyme is linked to this step in the database
6. D-erythro-1-(imidazol-4-yl)-glycerol 3-phosphate => 3-(imidazol-4-yl)-2-oxopropyl phosphate + H2O (EC 4.2.1.19)
   enzyme: imidazoleglycerol-phosphate dehydratase, encoded by Zm00019ab068420
7. 3-(imidazol-4-yl)-2-oxopropyl phosphate + L-glutamate <=> L-histidinol phosphate + 2-oxoglutarate (EC 2.6.1.9)
   enzyme: histidinol-phosphate transaminase, encoded by Zm00019ab242160
8. L-histidinol phosphate + H2O => histidinol + phosphate (EC 3.1.3.15; location: periplasm (sensu Gram-negative Bacteria), cytosol)
   enzyme: histidinol-phosphatase, encoded by Zm00019ab321140
9. histidinol + NAD+ <=> H+ + histidinal + NADH (EC 1.1.1.23)
   no enzyme is linked to this step in the database
10. histidinal + NAD+ + H2O => 2 H+ + L-histidine + NADH (EC 1.1.1.23)
   no enzyme is linked to this step in the database

Genes (7): Zm00019ab304680, Zm00019ab320600, Zm00019ab019980, Zm00019ab275730, Zm00019ab068420, Zm00019ab242160, Zm00019ab321140

The pathway described above is: L-histidine biosynthesis

Identifier: HISTSYN-PWY
Pathway class: L-histidine Biosynthesis
Linked pathways: 5-amino-1-(5-phospho-D-ribosyl)imidazole-4-carboxamide -> Inosine-5'-phosphate Biosynthesis; 5-phospho-α-D-ribose 1-diphosphate -> PRPP biosynthesis
Evidence in the reference record: experimental

Summary (from the reference record of this pathway):
The pathway in plants is essentially the same as that operating in microorganisms. However, there are a few noteworthy differences between the plant enzymes and the microbial enzymes: 1) the second and third steps are catalyzed by a single bifunctional enzyme in plants. 2) the fifth step, conversion of phosphoribulosylformimino-AICAR-phosphate (BBM III) to D-erythro-1-(imidazol-4-yl)-glycerol 3-phosphate (IGP) and 5-amino-1-(5-phospho-D-ribosyl)imidazole-4-carboxamide (AICAR), requires two catalytic functions, including the transfer of an amide from L-glutamine, and a cyclization reaction. In prokaryotes, these two catalytic activities are encoded by two genes whose proteins form a complex. In yeast and plants, this conversion is catalyzed by a bifunctional enzyme. 3) like the yeast enzyme but unlike the E. coli enzyme, the plant imidazoleglycerol-phosphate dehydratase is a monofunctional enzyme lacking the histidinol phosphatase activity. In all organisms operating the pathway, the enzyme catalyzing the first step is feedback-inhibited by L-histidine. In plants, the entire pathway is located inside the chloroplast. Plant histidine biosynthesis has been recently reviewed in [PMID 16547652]. The overall level of histidine present in Arabidopsis plants seems to be controlled by the activity of the first enzyme in the pathway because overexpression of either AT1G58080 or AT1G09795 increases the total free histidine content measured in the rosette leaves of Arabidopsis plants. Meanwhile, overexpression of seven downstream genes in the pathway fails to increase the histidine levels [PMID 19486323].
